Cysteine Metabolism in Cribrihabitans marinus DSM 29340
Subsystem of EMBL GEMs Cribrihabitans marinus DSM 29340, a genome-scale metabolic model of Cribrihabitans marinus DSM 29340. It holds 13 reactions and 17 genes.
The model file names no subsystems; reactions are grouped by the subsystem or pathway that their identifiers have in BiGG, VMH, KEGG or MetaCyc, so a group may be only a fragment of its pathway.

1. Alanyl aminopeptidase (cys-gly), EC 3.4.13.18
   Cys-Gly + H2O => L-Cysteine + Glycine  (cytosol)
   Genes: WP_092362197.1 or WP_092362852.1 or WP_092367932.1

2. Cysteine synthase  Thiosulfate, EC 2.5.1.47, 2.5.1.49, 4.2.99.8
   O-Acetyl-L-serine + Reduced thioredoxin + Thiosulfate <=> Acetate + L-Cysteine + H+ + Sulfite + Oxidized thioredoxin  (cytosol)
   Genes: WP_092364931.1

3. Cysteine Desulfhydrase, EC 4.4.1.8
   L-Cysteine + H2O => Hydrogen sulfide + Ammonium + Pyruvate  (cytosol)
   Genes: WP_092361290.1 or WP_092363890.1

4. Cysteine synthase, EC 2.5.1.65
   O-Acetyl-L-serine + Hydrogen sulfide => Acetate + L-Cysteine + H+  (cytosol)
   Genes: WP_092361498.1 or WP_092364931.1 or WP_092365927.1

5. Cysteine synthase, EC 2.5.1.47, 2.5.1.65
   O-Acetyl-L-serine + Hydrogen sulfide => Acetate + L-Cysteine  (cytosol)
   Genes: WP_092364931.1

6. Sulfite reductase  NADPH2, EC 1.8.1.2
   5 H+ + 3 NADPH + Sulfite => 3 H2O + Hydrogen sulfide + 3 NADP+  (cytosol)

7. Sulfate adenyltransferase, EC 2.7.7.4
   ATP + GTP + H2O + Sulfate => Adenosine 5'-phosphosulfate + GDP + Phosphate + Diphosphate  (cytosol)
   Genes: WP_092371738.1

8. Adenylyl-sulfate kinase, EC 2.7.1.25
   Adenosine 5'-phosphosulfate + ATP => ADP + H+ + 3'-Phosphoadenylyl sulfate  (cytosol)

9. Phosphoadenylyl-sulfate reductase (thioredoxin), EC 1.8.4.8
   3'-Phosphoadenylyl sulfate + Reduced thioredoxin => 2 H+ + Adenosine 3',5'-bisphosphate + Sulfite + Oxidized thioredoxin  (cytosol)
   Genes: WP_092361947.1 or WP_092364688.1 or WP_092365387.1

10. 3',5'-bisphosphate nucleotidase, EC 3.1.3.7
   H2O + Adenosine 3',5'-bisphosphate => AMP + Phosphate  (cytosol)
   Genes: WP_092365234.1

11. Phosphoadenylyl-sulfate reductase (glutaredoxin), EC 1.8.4.8
   Glutaredoxin (reduced) + 3'-Phosphoadenylyl sulfate => Glutaredoxin (oxidized) + 2 H+ + Adenosine 3',5'-bisphosphate + Sulfite  (cytosol)
   Genes: WP_092365140.1

12. Serine O-acetyltransferase, EC 2.3.1.30
   Acetyl-CoA + L-Serine <=> O-Acetyl-L-serine + CoA  (cytosol)
   Genes: WP_092363435.1 or WP_092371171.1

13. O-acetyl-L-serine sulfhydrylase, EC 2.5.1.47
   O-Acetyl-L-serine + Thiosulfate => Acetate + S-Sulfo-L-cysteine  (cytosol)
   Genes: WP_092364931.1 or WP_092370200.1